Valine, leucine, and isoleucine metabolism in Raoultella ornithinolytica 10 5246
Subsystem of AGORA2 Raoultella ornithinolytica 10 5246, a genome-scale metabolic model of Raoultella ornithinolytica 10 5246, version 2.01. It holds 32 reactions and 41 genes.

1. acyl-CoA dehydrogenase (Isobutiryl-CoA), EC 1.3.8.1
   2 isobutyryl-CoA(4-) + O2 → 2 2-Methylprop-2-enoyl-CoA + 2 H2O  (cytosol)
   Genes: HMPREF9690_RS21860 or HMPREF9690_RS12905 or HMPREF9690_RS10570
   MetaNetX MNXR428

2. dihydroxy-acid dehydratase (2,3-dihydroxy-3-methylbutanoate), EC 4.2.1.9
   (R)-2,3-Dihydroxy-3-methylbutanoate → 3-methyl-2-oxobutanoate + H2O  (cytosol)
   Genes: 883121.3.409.peg or 883121.3.5067.peg
   MetaNetX MNXR68691

3. 3-methyl-2-oxobutanoate synthase, EC 2.3.3.13, 4.1.3.12
   3-Carboxy-3-hydroxy-4-methylpentanoate + CoA + H+ ⇌ 3-methyl-2-oxobutanoate + Acetyl-CoA + H2O  (cytosol)
   Genes: 883121.3.3829.peg or 883121.3.642.peg
   MetaNetX MNXR3135

4. Valine Transaminase, EC 2.6.1.42, 2.6.1.6
   2-Oxoglutarate + L-valine ⇌ 3-methyl-2-oxobutanoate + L-glutamate  (cytosol)
   Genes: 883121.3.5066_18.peg
   KEGG R01214; MetaNetX MNXR96230

5. Valine-pyruvate aminotransferase, reversible, EC 2.6.1.66
   Pyruvate + L-valine ⇌ 3-methyl-2-oxobutanoate + L-alanine  (cytosol)
   Genes: 883121.3.4738.peg
   MetaNetX MNXR5342

6. Isoleucine Transaminase, EC 2.6.1.42
   2-Oxoglutarate + L-isoleucine ⇌ 3-methyl-2-oxopentanoate + L-glutamate  (cytosol)
   Genes: 883121.3.5066_18.peg
   Rhea 24804; KEGG R02199; MetaNetX MNXR96228

7. 2-oxoisovalerate dehydrogenase (acylating; 3-methyl-2-oxopentanoate), EC 1.2.1.25
   3-methyl-2-oxopentanoate + CoA + NAD+ → 2-methylbutanoyl-CoA(4-) + CO2 + NADH  (cytosol)
   MetaNetX MNXR79602

8. (S)-2-methylbutanoyl-CoA:oxygen 2,3-oxidoreductase, EC 1.3.8.1
   2 2-methylbutanoyl-CoA(4-) + O2 → 2 2-methylcrotonoyl-CoA(4-) + 2 H2O  (cytosol)
   Genes: HMPREF9690_RS10570 or HMPREF9690_RS21860 or HMPREF9690_RS12905
   MetaNetX MNXR79601

9. Leucine Transaminase, EC 2.6.1.42, 2.6.1.6, 2.6.1.67
   2-Oxoglutarate + L-leucine ⇌ 4-methyl-2-oxopentanoate + L-glutamate  (cytosol)
   Genes: 883121.3.5066_18.peg
   Rhea 18324; KEGG R01090; MetaNetX MNXR96229

10. 2-oxoisovalerate dehydrogenase (acylating; 4-methyl-2-oxopentaoate), EC 1.2.1.25
   4-methyl-2-oxopentanoate + CoA + NAD+ ⇌ CO2 + Isovaleryl-CoA + NADH  (cytosol)
   MetaNetX MNXR3955

11. 3 hydroxyisobutyrate dehydrogenase, EC 1.1.1.31
   3-hydroxy-2-methylpropanoate + NAD+ → 2-methyl-3-oxopropanoate + H+ + NADH  (cytosol)
   Genes: HMPREF9690_RS27690 or HMPREF9690_RS09105 or HMPREF9690_RS01110 or HMPREF9690_RS13190
   MetaNetX MNXR2960

12. methylmalonate-semialdehyde dehydrogenase, EC 1.2.1.27
   2-methyl-3-oxopropanoate + CoA + NAD+ → CO2 + NADH + Propanoyl-CoA  (cytosol)
   Genes: HMPREF9690_RS23910
   MetaNetX MNXR3609

13. (2R,3S)-3-methylmalate:NAD+ oxidoreductase
   D-erythro-3-Methylmalate + NAD+ → 2-Oxobutanoate + CO2 + NADH  (cytosol)
   Genes: 883121.3.641.peg

14. (S)-2-Aceto-2-hydroxybutanoate pyruvate-lyase (carboxylating), EC 2.2.1.6
   2-Oxobutanoate + Hydroxy ethyl Thiamin diphosphate ⇌ (S)-2-Aceto-2-hydroxybutanoate + Thiamine diphosphate  (cytosol)
   Genes: 883121.3.4885_7.peg or 883121.3.4886_6.peg or 883121.3.5064_6.peg or 883121.3.5065_7.peg or 883121.3.645_6.peg or 883121.3.646_7.peg
   MetaNetX MNXR79679

15. (S)-2-Aceto-2-hydroxybutanoate isomerase, EC 1.1.1.86, 5.4.99.3
   (S)-2-Aceto-2-hydroxybutanoate ⇌ (R)-3-Hydroxy-3-methyl-2-oxopentanoate  (cytosol)
   Genes: HMPREF9690_RS01435
   MetaNetX MNXR76597

16. (R)-2,3-Dihydroxy-3-methylpentanoate:NADP+ oxidoreductase, EC 1.1.1.86
   (R)-2,3-Dihydroxy-3-methylpentanoate + NADP+ ⇌ (R)-3-Hydroxy-3-methyl-2-oxopentanoate + H+ + NADPH  (cytosol)
   Genes: HMPREF9690_RS01435
   MetaNetX MNXR83171

17. ketol-acid reductoisomerase (2-Acetolactate), EC 1.1.1.86
   (S)-2-Aceto-2-hydroxybutanoate + H+ + NADPH ⇌ (R)-2,3-Dihydroxy-3-methylpentanoate + NADP+  (cytosol)
   Genes: 883121.3.5070.peg

18. Dihydroxy-acid dehydratase (2,3-dihydroxy-3-methylpentanoate), EC 4.2.1.9
   (R)-2,3-Dihydroxy-3-methylpentanoate → 3-methyl-2-oxopentanoate + H2O  (cytosol)
   Genes: 883121.3.409.peg or 883121.3.5067.peg
   MetaNetX MNXR79704

19. pyruvatethiamin diphosphate acetaldehydetransferase, EC 2.2.1.6
   H+ + Pyruvate + Thiamine diphosphate → CO2 + Hydroxy ethyl Thiamin diphosphate  (cytosol)
   Genes: HMPREF9690_RS08885 or ((HMPREF9690_RS02325 or HMPREF9690_RS01460 or HMPREF9690_RS22725) and (HMPREF9690_RS02320 or HMPREF9690_RS22730 or HMPREF9690_RS01465)) or HMPREF9690_RS13155 or HMPREF9690_RS22550
   MetaNetX MNXR73600

20. 2-Acetolactate pyruvate-lyase (carboxylating), EC 2.2.1.6
   (S)-2-Acetolactate + Thiamine diphosphate ⇌ Hydroxy ethyl Thiamin diphosphate + Pyruvate  (cytosol)
   Genes: 883121.3.4885_7.peg or 883121.3.4886_6.peg or 883121.3.5064_6.peg or 883121.3.5065_7.peg or 883121.3.645_6.peg or 883121.3.646_7.peg
   MetaNetX MNXR70454

21. Lipoamide synthase, EC 1.2.4.1
   S-Acetyldihydrolipoamide + Thiamine diphosphate → Hydroxy ethyl Thiamin diphosphate + lipoamide  (cytosol)
   Genes: HMPREF9690_RS22550
   MetaNetX MNXR79609

22. 3-isopropylmalate dehydrogenase (EC 1.1.1.85)
   3-Carboxy-2-hydroxy-4-methylpentanoate + NAD+ ⇌ 3-Carboxy-4-methyl-2-oxopentanoate + H+ + NADH  (cytosol)
   Genes: 883121.3.641.peg
   MetaNetX MNXR3132

23. 2-Oxo-4-methyl-3-carboxypentanoate decarboxylation, EC 1.1.1.85
   3-Carboxy-4-methyl-2-oxopentanoate + H+ → 4-methyl-2-oxopentanoate + CO2  (cytosol)
   MetaNetX MNXR3962

24. 3-isopropylmalate dehydratase, EC 4.2.1.33
   3-Carboxy-2-hydroxy-4-methylpentanoate ⇌ 2-Isopropylmaleate + H2O  (cytosol)
   Genes: 883121.3.639_16.peg or 883121.3.640_15.peg
   MetaNetX MNXR3134

25. 2-isopropylmalate hydratase, EC 4.2.1.33
   2-Isopropylmaleate + H2O ⇌ 3-Carboxy-3-hydroxy-4-methylpentanoate  (cytosol)
   Genes: 883121.3.639_16.peg or 883121.3.640_15.peg
   MetaNetX MNXR3133

26. ketol-acid reductoisomerase (2,3-dihydroxy-3-methylbutanoate), EC 1.1.1.86
   (R)-2,3-Dihydroxy-3-methylbutanoate + NADP+ ⇌ (S)-2-Acetolactate + H+ + NADPH  (cytosol)
   Genes: 883121.3.5070.peg
   MetaNetX MNXR69294

27. (S)-2-Acetolactate isomerase, EC 5.4.99.3, 1.1.1.86
   (S)-2-Acetolactate ⇌ 2-Oxo-3-hydroxyisovalerate  (cytosol)
   Genes: 883121.3.5070.peg
   MetaNetX MNXR74397

28. ketol-acid reductoisomerase (2,3-dihydroxy-3-methylbutanoate), EC 1.1.1.86
   (R)-2,3-Dihydroxy-3-methylbutanoate + NADP+ ⇌ 2-Oxo-3-hydroxyisovalerate + H+ + NADPH  (cytosol)
   Genes: 883121.3.5070.peg
   MetaNetX MNXR74267

29. 2-Methylacetyl-CoA thiolase, EC 2.3.1.16
   2-methylacetoacetyl-CoA(4-) + CoA → Acetyl-CoA + Propanoyl-CoA  (cytosol)
   Genes: HMPREF9690_RS01115 or HMPREF9690_RS06510 or HMPREF9690_RS13195 or HMPREF9690_RS09100
   MetaNetX MNXR342

30. methylmalonate-semialdehyde dehydrogenase (propanol), EC 1.2.1.27
   CoA + NAD+ + Propanal → H+ + NADH + Propanoyl-CoA  (cytosol)
   Genes: HMPREF9690_RS12250
   MetaNetX MNXR3606

31. methylmalonate-semialdehyde dehydrogenase (malonic semialdehyde), EC 1.2.1.27
   CoA + 3-oxopropanoate + NAD+ → Acetyl-CoA + CO2 + NADH  (cytosol)
   Genes: HMPREF9690_RS23910
   MetaNetX MNXR3607

32. 3-oxoacid CoA-transferase (Succinyl-CoA: acetoacetate), EC 2.8.3.5
   Acetoacetate + Succinyl-CoA → Acetoacetyl-CoA + Succinate  (cytosol)
   Genes: HMPREF9690_RS13200 or HMPREF9690_RS13205